A KEGG organism pathway
Organism: Chryseobacterium oranimense (Prokaryotes > Bacteria > Bacteroidota > Chryseobacterium)
The steps and any description are KEGG's general ones. This genome's genes are matched to them by orthology.

Reaction sequence 1:
(1) L-Valine <=> 3-Methyl-2-oxobutanoic acid. L-Valine + 2-Oxoglutarate <=> 3-Methyl-2-oxobutanoic acid + L-Glutamate (R01214, EC 2.6.1.42). Catalysed by branched-chain amino acid aminotransferase: N0B40_07430, N0B40_09580.
(2) 3-Methyl-2-oxobutanoic acid => 2-Dehydropantoate. 5,10-Methylenetetrahydrofolate + 3-Methyl-2-oxobutanoic acid + H2O <=> Tetrahydrofolate + 2-Dehydropantoate (R01226, EC 2.1.2.11). Catalysed by 3-methyl-2-oxobutanoate hydroxymethyltransferase: panB (N0B40_17225).
(3) 2-Dehydropantoate <=> (R)-Pantoate. (R)-Pantoate + NADP+ <=> 2-Dehydropantoate + NADPH + H+ (R02472, EC 1.1.1.169). Catalysed by 2-dehydropantoate 2-reductase: N0B40_07860.
(4) New starting compound: L-Aspartate => beta-Alanine. L-Aspartate <=> beta-Alanine + CO2 (R00489, EC 4.1.1.11). Catalysed by aspartate 1-decarboxylase: N0B40_00110.
(5) (R)-Pantoate + beta-Alanine => Pantothenate. ATP + (R)-Pantoate + beta-Alanine <=> AMP + Diphosphate + Pantothenate (R02473, EC 6.3.2.1). Catalysed by pantoate--beta-alanine ligase: panC (N0B40_11435).

Reaction sequence 2:
(1) Pantothenate => D-4'-Phosphopantothenate. ATP + Pantothenate <=> ADP + D-4'-Phosphopantothenate (R03018, EC 2.7.1.33). Catalysed by type III pantothenate kinase: N0B40_14760.
(2) D-4'-Phosphopantothenate => (R)-4'-Phosphopantothenoyl-L-cysteine. CTP + D-4'-Phosphopantothenate + L-Cysteine <=> CMP + Diphosphate + (R)-4'-Phosphopantothenoyl-L-cysteine (R04231, EC 6.3.2.5). Catalysed by phosphopantothenoylcysteine decarboxylase / phosphopantothenate---cysteine ligase: coaBC (N0B40_16855).
(3) (R)-4'-Phosphopantothenoyl-L-cysteine => Pantetheine 4'-phosphate. (R)-4'-Phosphopantothenoyl-L-cysteine <=> Pantetheine 4'-phosphate + CO2 (R03269, EC 4.1.1.36). Catalysed by phosphopantothenoylcysteine decarboxylase / phosphopantothenate---cysteine ligase: coaBC.
(4) Pantetheine 4'-phosphate <=> Dephospho-CoA. ATP + Pantetheine 4'-phosphate <=> Diphosphate + Dephospho-CoA (R03035, EC 2.7.7.3). Catalysed by pantetheine-phosphate adenylyltransferase: coaD (N0B40_12315).
(5) Dephospho-CoA => CoA. ATP + Dephospho-CoA <=> ADP + CoA (R00130, EC 2.7.1.24). Catalysed by dephospho-CoA kinase: coaE (N0B40_18395).

Further reactions:
3-Aminopropanal => beta-Alanine. 3-Aminopropanal + NAD+ + H2O <=> beta-Alanine + NADH + H+ (R00904, EC 1.2.1.3). Catalysed by aldehyde dehydrogenase (NAD+): N0B40_03300, N0B40_05000.
Acyl-carrier protein => Pantetheine 4'-phosphate + Apo-[acyl-carrier protein]. Acyl-carrier protein + H2O <=> Pantetheine 4'-phosphate + Apo-[acyl-carrier protein] (R01623, EC 3.1.4.14). Catalysed by acyl carrier protein phosphodiesterase: N0B40_19120.
Pyruvate => (S)-2-Acetolactate. (S)-2-Acetolactate + CO2 <=> 2 Pyruvate (R00226, EC 2.2.1.6). Catalysed by acetolactate synthase I/II/III large subunit: ilvB (N0B40_09570); acetolactate synthase I/III small subunit: N0B40_09565.
(S)-2-Acetolactate => (R)-2,3-Dihydroxy-3-methylbutanoate. (R)-2,3-Dihydroxy-3-methylbutanoate + NADP+ <=> (S)-2-Acetolactate + NADPH + H+ (R04439, EC 1.1.1.86). Catalysed by ketol-acid reductoisomerase: ilvC (N0B40_09560).
(R)-2,3-Dihydroxy-3-methylbutanoate => 3-Methyl-2-oxobutanoic acid. (R)-2,3-Dihydroxy-3-methylbutanoate <=> 3-Methyl-2-oxobutanoic acid + H2O (R04441, EC 4.2.1.9). Catalysed by dihydroxy-acid dehydratase: ilvD (N0B40_09575).
Pantetheine => Pantetheine 4'-phosphate. ATP + Pantetheine <=> ADP + Pantetheine 4'-phosphate (R02971, EC 2.7.1.33). Catalysed by type III pantothenate kinase: N0B40_14760.
N-((R)-Pantothenoyl)-L-cysteine => (R)-4'-Phosphopantothenoyl-L-cysteine. ATP + N-((R)-Pantothenoyl)-L-cysteine <=> ADP + (R)-4'-Phosphopantothenoyl-L-cysteine (R04391, EC 2.7.1.33). Catalysed by type III pantothenate kinase: N0B40_14760.

Name of this pathway: Pantothenate and CoA biosynthesis - Chryseobacterium oranimense
KEGG pathway cora00770
Class: Metabolism > Metabolism of cofactors and vitamins

Modules complete in this genome:
Valine/isoleucine biosynthesis, pyruvate => valine / 2-oxobutanoate => isoleucine (M00019)
Pantothenate biosynthesis, valine/L-aspartate => pantothenate (M00119)
Coenzyme A biosynthesis, pantothenate => CoA (M00120)
